Pathway: Vancomycin resistance - Pectobacterium parvum
KEGG pathway ppav01502
Organism: Pectobacterium parvum (Prokaryotes > Bacteria > Enterobacteria > Pectobacterium)
Projected from a reference pathway through KEGG orthologs, so not all of it need apply to this organism.
Class: Human Diseases > Drug resistance: antimicrobial

Genes:
* LOZ86_18105: D-alanine--D-alanine ligase [K01921; EC 6.3.2.4]
* alr (LOZ86_17640): alanine racemase [K01775; EC 5.1.1.1]
* murF (LOZ86_18135): UDP-N-acetylmuramoyl-tripeptide--D-alanyl-D-alanine ligase [K01929; EC 6.3.2.10]
* mraY (LOZ86_18130): phospho-N-acetylmuramoyl-pentapeptide-transferase [K01000; EC 2.7.8.13]
* murG (LOZ86_18115): undecaprenyldiphospho-muramoylpentapeptide beta-N-acetylglucosaminyltransferase [K02563; EC 2.4.1.227]
